Pentose phosphate pathway in Niastella yeongjuensis

Class: Carbohydrate degradation. Proteins placed by automatic annotation (unreviewed entries).

Sub-pathway: D-ribose 5-phosphate from D-ribulose 5-phosphate (non-oxidative stage)
Step 1 of 1: ribose-5-phosphate isomerase (EC 5.3.1.6). Genes: rpiA (A4H97_07735, A0A1V9ENB1)
  aldehydo-D-ribose 5-phosphate = D-ribulose 5-phosphate [RHEA:14657]

Sub-pathway: D-ribulose 5-phosphate from D-glucose 6-phosphate (oxidative stage)
Step 1 of 3: glucose-6-phosphate dehydrogenase (NADP(+)) (EC 1.1.1.49); glucose-6-phosphate dehydrogenase [NAD(P)(+)] (EC 1.1.1.363). Genes: zwf (A4H97_01795, A0A1V9EWU0)
  D-glucose 6-phosphate + NADP(+) = 6-phospho-D-glucono-1,5-lactone + NADPH + H(+) [RHEA:15841]
Step 2 of 3: 6-phosphogluconolactonase (EC 3.1.1.31). Genes: pgl (A4H97_01790, A0A1V9EWU4)
  6-phospho-D-glucono-1,5-lactone + H2O = 6-phospho-D-gluconate + H(+) [RHEA:12556]
Step 3 of 3: phosphogluconate dehydrogenase (NADP(+)-dependent, decarboxylating) (EC 1.1.1.44). Genes: A4H97_01800 (A0A1V9EWT9)
  6-phospho-D-gluconate + NADP(+) = D-ribulose 5-phosphate + CO2 + NADPH [RHEA:10116]
